# DNA damage response > interstrand crosslink (ICL) repair > repair factor (SNM)

Organism: Beta vulgaris subsp. vulgaris
Source: MapMan bin assignment (MapMan store resource 534)

Genes assigned to this bin (1):
- bv6_146450_etpg

Identifier: 14.8.1
Parent bin: DNA damage response > interstrand crosslink (ICL) repair
